A KEGG organism pathway
Organism: Polaribacter litorisediminis (Prokaryotes > Bacteria > Bacteroidota > Polaribacter)
Genes are placed on KEGG's reference pathway by orthology. The organism may not use every step.

## Reactions
* 4-Hydroxy-2-oxopentanoate => Acetaldehyde. Acetaldehyde + Pyruvate <=> 4-Hydroxy-2-oxopentanoate (R00750, EC 4.1.3.39). Catalysed by 4-hydroxy 2-oxovalerate aldolase: K8354_09775.
* Phenylacetyl-CoA => 2-(1,2-Epoxy-1,2-dihydrophenyl)acetyl-CoA. Phenylacetyl-CoA + Oxygen + NADPH + H+ <=> 2-(1,2-Epoxy-1,2-dihydrophenyl)acetyl-CoA + H2O + NADP+ (R09838, EC 1.14.13.149). Catalysed by ring-1,2-phenylacetyl-CoA epoxidase subunit PaaE: K8354_14285.
* (3S)-3-Hydroxyadipyl-CoA => 3-Oxoadipyl-CoA. (3S)-3-Hydroxyadipyl-CoA + NAD+ <=> 3-Oxoadipyl-CoA + NADH + H+ (R06941, EC 1.1.1.157). Catalysed by 3-hydroxybutyryl-CoA dehydrogenase: K8354_05485.
* Phenylpyruvate <=> L-Phenylalanine. L-Phenylalanine + 2-Oxoglutarate <=> Phenylpyruvate + L-Glutamate (R00694, EC 2.6.1.1, 2.6.1.9). Catalysed by aspartate aminotransferase: K8354_08435, K8354_11170; histidinol-phosphate aminotransferase: hisC (K8354_06330).
* D-Phenylalanine => Phenylpyruvate. D-Phenylalanine + H2O + Quinone <=> Phenylpyruvate + Ammonia + Hydroquinone (R01374, EC 1.4.5.1). Catalysed by D-amino-acid dehydrogenase: K8354_12170.
* Phenylpyruvate => 2-Hydroxyphenylacetate. Phenylpyruvate + Oxygen <=> 2-Hydroxyphenylacetate + CO2 (R01372, EC 1.13.11.27). Catalysed by 4-hydroxyphenylpyruvate dioxygenase: hppD (K8354_13950).
* 2-Phenylacetamide => Phenylacetic acid. 2-Phenylacetamide + H2O <=> Phenylacetic acid + Ammonia (R02540, EC 3.5.1.4). Catalysed by amidase: K8354_10435.
* L-Phenylalanine => 2-Phenylacetamide. L-Phenylalanine + Oxygen <=> 2-Phenylacetamide + CO2 (R00698, EC 1.11.1.21). Catalysed by catalase-peroxidase: katG (K8354_06970), katG (K8354_10105).
* L-Phenylalanine => L-Tyrosine. Tetrahydrobiopterin + L-Phenylalanine + Oxygen <=> Dihydrobiopterin + L-Tyrosine + H2O (R01795, EC 1.14.16.1). Catalysed by phenylalanine-4-hydroxylase: K8354_13495.

Name of this pathway: Phenylalanine metabolism - Polaribacter litorisediminis
KEGG pathway plit00360
Class: Metabolism > Amino acid metabolism
